# Chromatin organisation > DNA methylation > RNA-directed DNA methylation (RdDM) pathway > non-canonical RdDM pathway > protein factor (NERD)

Organism: Sorghum bicolor
Source: MapMan bin assignment (PLAZA 5.0)

Genes assigned to this bin (3):
- LOC8059494 (uncharacterized LOC8059494)
- LOC8065858 (zinc finger CCCH domain-containing protein 44)
- LOC8075563 (zinc finger CCCH domain-containing protein 44)

Identifier: 12.5.1.15.1
Parent bin: Chromatin organisation > DNA methylation > RNA-directed DNA methylation (RdDM) pathway > non-canonical RdDM pathway
